A KEGG organism pathway
Organism: Terriglobus albidus (Prokaryotes > Bacteria > Acidobacteriota > Terriglobus)
Genes are placed on KEGG's reference pathway by orthology. The organism may not use every step.

Reaction sequence 1:
1) Pyruvate => (S)-2-Acetolactate. (S)-2-Acetolactate + CO2 <=> 2 Pyruvate (R00226, EC 2.2.1.6). Catalysed by acetolactate synthase I/II/III large subunit: FTW19_08095, ilvB (FTW19_08450), alsS (FTW19_13435); acetolactate synthase I/III small subunit: ilvN (FTW19_08440).
2) (S)-2-Acetolactate <=> 3-Hydroxy-3-methyl-2-oxobutanoic acid (R05071, EC 1.1.1.86). Catalysed by ketol-acid reductoisomerase: ilvC (FTW19_08435).
3) 3-Hydroxy-3-methyl-2-oxobutanoic acid <=> (R)-2,3-Dihydroxy-3-methylbutanoate. (R)-2,3-Dihydroxy-3-methylbutanoate + NADP+ <=> 3-Hydroxy-3-methyl-2-oxobutanoic acid + NADPH + H+ (R04440, EC 1.1.1.86). Catalysed by ketol-acid reductoisomerase: ilvC.
* Alternative to steps 2-3: (S)-2-Acetolactate => (R)-2,3-Dihydroxy-3-methylbutanoate. (R)-2,3-Dihydroxy-3-methylbutanoate + NADP+ <=> (S)-2-Acetolactate + NADPH + H+ (R04439, EC 1.1.1.86). Catalysed by ketol-acid reductoisomerase: ilvC.
4) (R)-2,3-Dihydroxy-3-methylbutanoate => 3-Methyl-2-oxobutanoic acid. (R)-2,3-Dihydroxy-3-methylbutanoate <=> 3-Methyl-2-oxobutanoic acid + H2O (R04441, EC 4.2.1.9). Catalysed by dihydroxy-acid dehydratase: ilvD (FTW19_08455).
5) 3-Methyl-2-oxobutanoic acid => L-Valine. L-Valine + 2-Oxoglutarate <=> 3-Methyl-2-oxobutanoic acid + L-Glutamate (R01214, EC 2.6.1.42). Catalysed by branched-chain amino acid aminotransferase: FTW19_24190.
6) New starting compound: 2-Oxobutanoate => (S)-2-Aceto-2-hydroxybutanoate. Pyruvate + 2-Oxobutanoate <=> (S)-2-Aceto-2-hydroxybutanoate + CO2 (R08648, EC 2.2.1.6). Catalysed by acetolactate synthase I/II/III large subunit: FTW19_08095, ilvB, alsS; acetolactate synthase I/III small subunit: ilvN.
7) (S)-2-Aceto-2-hydroxybutanoate <=> (R)-3-Hydroxy-3-methyl-2-oxopentanoate (R05069, EC 1.1.1.86). Catalysed by ketol-acid reductoisomerase: ilvC.
8) (R)-3-Hydroxy-3-methyl-2-oxopentanoate <=> (R)-2,3-Dihydroxy-3-methylpentanoate. (R)-2,3-Dihydroxy-3-methylpentanoate + NADP+ <=> (R)-3-Hydroxy-3-methyl-2-oxopentanoate + NADPH + H+ (R05068, EC 1.1.1.86). Catalysed by ketol-acid reductoisomerase: ilvC.
9) (R)-2,3-Dihydroxy-3-methylpentanoate => (S)-3-Methyl-2-oxopentanoic acid. (R)-2,3-Dihydroxy-3-methylpentanoate <=> (S)-3-Methyl-2-oxopentanoic acid + H2O (R05070, EC 4.2.1.9). Catalysed by dihydroxy-acid dehydratase: ilvD.
10) (S)-3-Methyl-2-oxopentanoic acid => L-Isoleucine. L-Isoleucine + 2-Oxoglutarate <=> (S)-3-Methyl-2-oxopentanoic acid + L-Glutamate (R02199, EC 2.6.1.42). Catalysed by branched-chain amino acid aminotransferase: FTW19_24190.

Reaction sequence 2:
1) 3-Methyl-2-oxobutanoic acid + Acetyl-CoA => alpha-Isopropylmalate. alpha-Isopropylmalate + CoA <=> Acetyl-CoA + 3-Methyl-2-oxobutanoic acid + H2O (R01213, EC 2.3.3.13). Catalysed by 2-isopropylmalate synthase: FTW19_08475.
2) alpha-Isopropylmalate <=> (2R,3S)-3-Isopropylmalate. alpha-Isopropylmalate <=> 2-Isopropylmaleate + H2O (R03968, EC 4.2.1.33). Catalysed by 3-isopropylmalate/(R)-2-methylmalate dehydratase large subunit: leuC (FTW19_08465); 3-isopropylmalate/(R)-2-methylmalate dehydratase small subunit: leuD (FTW19_08460). Then: (2R,3S)-3-Isopropylmalate <=> 2-Isopropylmaleate + H2O (R04001, EC 4.2.1.33). Catalysed by 3-isopropylmalate/(R)-2-methylmalate dehydratase large subunit: leuC; 3-isopropylmalate/(R)-2-methylmalate dehydratase small subunit: leuD.
3) (2R,3S)-3-Isopropylmalate => 4-Methyl-2-oxopentanoate. (2R,3S)-3-Isopropylmalate + NAD+ <=> (2S)-2-Isopropyl-3-oxosuccinate + NADH + H+ (R04426, EC 1.1.1.85). Catalysed by 3-isopropylmalate dehydrogenase: leuB (FTW19_08470). Then: 4-Methyl-2-oxopentanoate + CO2 <=> (2S)-2-Isopropyl-3-oxosuccinate (R01652). Non-enzymatic.

Reaction sequence 3 (genes listed for only part of it):
1) Pyruvate => (R)-2-Methylmalate. Reaction R07399. No gene is listed for this step.
2) (R)-2-Methylmalate => 2-Methylmaleate. (R)-2-Methylmalate <=> 2-Methylmaleate + H2O (R03896, EC 4.2.1.35). Catalysed by 3-isopropylmalate/(R)-2-methylmalate dehydratase large subunit: leuC; 3-isopropylmalate/(R)-2-methylmalate dehydratase small subunit: leuD.
3) 2-Methylmaleate => D-erythro-3-Methylmalate. 2-Methylmaleate + H2O <=> D-erythro-3-Methylmalate (R03898, EC 4.2.1.35). Catalysed by 3-isopropylmalate/(R)-2-methylmalate dehydratase large subunit: leuC; 3-isopropylmalate/(R)-2-methylmalate dehydratase small subunit: leuD.
4) D-erythro-3-Methylmalate => 2-Oxobutanoate. 2-Oxobutanoate + CO2 + NADH + H+ <=> D-erythro-3-Methylmalate + NAD+ (R00994, EC 1.1.1.85). Catalysed by 3-isopropylmalate dehydrogenase: leuB.

Further reactions:
* L-Threonine => 2-Oxobutanoate. L-Threonine <=> 2-Oxobutanoate + Ammonia (R00996, EC 4.3.1.19). Catalysed by threonine dehydratase: FTW19_01760, FTW19_03765.
* L-Leucine <=> 4-Methyl-2-oxopentanoate. L-Leucine + 2-Oxoglutarate <=> 4-Methyl-2-oxopentanoate + L-Glutamate (R01090, EC 2.6.1.42). Catalysed by branched-chain amino acid aminotransferase: FTW19_24190.

The pathway described above: Valine, leucine and isoleucine biosynthesis - Terriglobus albidus
KEGG pathway talb00290
Class: Metabolism > Amino acid metabolism

Modules complete in this genome:
* Valine/isoleucine biosynthesis, pyruvate => valine / 2-oxobutanoate => isoleucine (M00019)
* Isoleucine biosynthesis, threonine => 2-oxobutanoate => isoleucine (M00570)
* Leucine biosynthesis, 2-oxoisovalerate => 2-oxoisocaproate (M00432)
